A KEGG organism pathway
Organism: Plecotus auritus (brown big-eared bat)
The steps and any description are KEGG's general ones. This genome's genes are matched to them by orthology.
Only part of this genome's gene assignments is listed here.

Reactions
Dihydrofolate <=> Tetrahydrofolate. Tetrahydrofolate + NAD+ <=> Dihydrofolate + NADH + H+ (R00936, EC 1.5.1.3). Catalysed by dihydrofolate reductase: DHFR (308255235).
Dihydrofolate <=> Tetrahydrofolate. Tetrahydrofolate + NADP+ <=> Dihydrofolate + NADPH + H+ (R00939, EC 1.5.1.3). Catalysed by dihydrofolate reductase: DHFR.
7,8-Dihydroneopterin 3'-triphosphate => 6-Carboxy-5,6,7,8-tetrahydropterin. 7,8-Dihydroneopterin 3'-triphosphate + H2O <=> 6-Carboxy-5,6,7,8-tetrahydropterin + Acetaldehyde + Triphosphate (R09959, EC 4.1.2.50). Catalysed by 6-pyruvoyltetrahydropterin/6-carboxytetrahydropterin synthase: PTS (308233987).
7,8-Dihydroneopterin 3'-triphosphate => 6-Pyruvoyltetrahydropterin. 7,8-Dihydroneopterin 3'-triphosphate <=> 6-Pyruvoyltetrahydropterin + Triphosphate (R04286, EC 4.2.3.12). Catalysed by 6-pyruvoyltetrahydropterin/6-carboxytetrahydropterin synthase: PTS.
6-Pyruvoyltetrahydropterin => Tetrahydrobiopterin. Tetrahydrobiopterin + 2 NADP+ <=> 6-Pyruvoyltetrahydropterin + 2 NADPH + 2 H+ (R08208, EC 1.1.1.153). Catalysed by sepiapterin reductase: SPR (308256736).
Precursor Z => Molybdopterin. Precursor Z + 2 Thiocarboxy-[sulfur-carrier protein] <=> Molybdopterin + 2 Sulfur-carrier protein (R09395, EC 2.8.1.12). Catalysed by molybdopterin synthase catalytic subunit: MOCS2 (308254589).
Dihydrofolate <=> Folate. Dihydrofolate + NAD+ <=> Folate + NADH + H+ (R02235, EC 1.5.1.3). Catalysed by dihydrofolate reductase: DHFR.
Folate => Tetrahydrofolate. Tetrahydrofolate + 2 NAD+ <=> Folate + 2 NADH + 2 H+ (R00937, EC 1.5.1.3). Catalysed by dihydrofolate reductase: DHFR.
Folate => Tetrahydrofolate. Tetrahydrofolate + 2 NADP+ <=> Folate + 2 NADPH + 2 H+ (R00940, EC 1.5.1.3). Catalysed by dihydrofolate reductase: DHFR.
Dihydrofolate <=> Folate. Dihydrofolate + NADP+ <=> Folate + NADPH + H+ (R02236, EC 1.5.1.3). Catalysed by dihydrofolate reductase: DHFR.
6-Pyruvoyltetrahydropterin => 6-Lactoyl-5,6,7,8-tetrahydropterin. 6-Lactoyl-5,6,7,8-tetrahydropterin + NADP+ <=> 6-Pyruvoyltetrahydropterin + NADPH + H+ (R04285, EC 1.1.1.184, 1.1.1.21). Catalysed by aldehyde reductase: AKR1B1 (308247682); carbonyl reductase 1: AC0HY7_007726 (308240893), AC0HY7_008987 (308242154), AC0HY7_009318 (308242485), AC0HY7_009828 (308242995).
6-Lactoyl-5,6,7,8-tetrahydropterin => Tetrahydrobiopterin. Tetrahydrobiopterin + NADP+ <=> 6-Lactoyl-5,6,7,8-tetrahydropterin + NADPH + H+ (R01813, EC 1.1.1.153). Catalysed by sepiapterin reductase: SPR.
Dihydrobiopterin <=> Tetrahydrobiopterin. Dihydrobiopterin + NADH + H+ <=> Tetrahydrobiopterin + NAD+ (R01793, EC 1.5.1.34). Catalysed by dihydropteridine reductase: QDPR (308243045).
Dihydrobiopterin <=> Tetrahydrobiopterin. Dihydrobiopterin + NADPH + H+ <=> Tetrahydrobiopterin + NADP+ (R01794, EC 1.5.1.34). Catalysed by dihydropteridine reductase: QDPR.
7,8-Dihydrobiopterin => Tetrahydrobiopterin. Tetrahydrobiopterin + NADP+ <=> 7,8-Dihydrobiopterin + NADPH + H+ (R11765, EC 1.5.1.3). Catalysed by dihydrofolate reductase: DHFR.
Sepiapterin => 7,8-Dihydrobiopterin. 7,8-Dihydrobiopterin + NADP+ <=> Sepiapterin + NADPH + H+ (R02975, EC 1.1.1.153, 1.1.1.184). Catalysed by sepiapterin reductase: SPR; carbonyl reductase 1: AC0HY7_007726, AC0HY7_008987, AC0HY7_009318, AC0HY7_009828.
6-Pyruvoyltetrahydropterin => 6-(1'-Hydroxy-2'-oxopropyl)-tetrahydropterin. 6-(1'-Hydroxy-2'-oxopropyl)-tetrahydropterin + NADP+ <=> 6-Pyruvoyltetrahydropterin + NADPH + H+ (R11763, EC 1.1.1.153, 1.1.1.213). Catalysed by sepiapterin reductase: SPR; aldo-keto reductase family 1 member C3: AC0HY7_001856 (308235023).
6-(1'-Hydroxy-2'-oxopropyl)-tetrahydropterin => Tetrahydrobiopterin. Tetrahydrobiopterin + NADP+ <=> 6-(1'-Hydroxy-2'-oxopropyl)-tetrahydropterin + NADPH + H+ (R11764, EC 1.1.1.21). Catalysed by aldehyde reductase: AKR1B1.
THF-polyglutamate => Tetrahydrofolate. THF-polyglutamate + (n-1) H2O <=> Tetrahydrofolate + (n-1) L-Glutamate (R04242, EC 3.4.19.9). Catalysed by gamma-glutamyl hydrolase: GGH (308236532).

The pathway described above: Folate biosynthesis - Plecotus auritus (brown big-eared bat)
KEGG pathway pots00790
Class: Metabolism > Metabolism of cofactors and vitamins
